Oxidative phosphorylation - Streptomyces goshikiensis
KEGG pathway sgk00190
Organism: Streptomyces goshikiensis (Prokaryotes > Bacteria > Actinomycetota > Streptomyces)
Genes are placed on KEGG's reference pathway by orthology. The organism may not use every step.
Class: Metabolism > Energy metabolism

## Reactions
* Succinate + Quinone => Fumarate + Hydroquinone. Quinone + Succinate <=> Hydroquinone + Fumarate (R02164, EC 1.3.5.1). Catalysed by succinate dehydrogenase flavoprotein subunit: sdhA (PET44_20105), PET44_21040, PET44_28055; succinate dehydrogenase iron-sulfur subunit: PET44_20100, PET44_21035, PET44_28060; succinate dehydrogenase cytochrome b subunit: sdhC (PET44_20115), PET44_28050; succinate dehydrogenase membrane anchor subunit: PET44_20110.
* Ubiquinone + NADH + H+ => Ubiquinol + NAD+. Ubiquinone + NADH + H+ + 4 H+ <=> Ubiquinol + NAD+ + 4 H+ (R11945, EC 7.1.1.2). Catalysed by NADH-quinone oxidoreductase subunit A: PET44_19000, PET44_19155; NADH-quinone oxidoreductase subunit B: PET44_19005, PET44_19160; NADH-quinone oxidoreductase subunit C: PET44_19010; NADH-quinone oxidoreductase subunit D: PET44_18240, PET44_19015; NADH-quinone oxidoreductase subunit E: nuoE (PET44_19020); NADH-quinone oxidoreductase subunit F: nuoF (PET44_19025); NADH-quinone oxidoreductase subunit G: PET44_19030; NADH-quinone oxidoreductase subunit H: nuoH (PET44_19035), PET44_19170; NADH-quinone oxidoreductase subunit I: nuoI (PET44_19040), PET44_19175; NADH-quinone oxidoreductase subunit J: PET44_19045, PET44_19180; NADH-quinone oxidoreductase subunit K: nuoK (PET44_19050), nuoK (PET44_19185); NADH-quinone oxidoreductase subunit L: nuoL (PET44_19055), PET44_19190; NADH-quinone oxidoreductase subunit M: PET44_19060, PET44_19195; NADH-quinone oxidoreductase subunit N: nuoN (PET44_19065), PET44_19200.

## Other genes on the map
* PET44_13350: NAD(P)/FAD-dependent oxidoreductase [K03885; EC 1.6.5.9]
* PET44_15530: NAD(P)/FAD-dependent oxidoreductase [K03885; EC 1.6.5.9]
* PET44_20715: FAD-dependent oxidoreductase [K03885; EC 1.6.5.9]
* PET44_29690: NAD(P)/FAD-dependent oxidoreductase [K03885; EC 1.6.5.9]
* PET44_35345: FAD-dependent oxidoreductase [K03885; EC 1.6.5.9]
* PET44_09605: Rieske 2Fe-2S domain-containing protein [K03890; EC 7.1.1.8]
* PET44_09600: cytochrome bc complex cytochrome b subunit [K03891; EC 7.1.1.8]
* PET44_09610: c-type cytochrome [K03889; EC 7.1.1.8]
* PET44_08480: heme o synthase [K02257; EC 2.5.1.141]
* PET44_09630: cytochrome c oxidase subunit 4 [K27109; EC 7.1.1.9]
* PET44_09615: heme-copper oxidase subunit III [K02276; EC 7.1.1.9]
* ctaD (PET44_09635): cytochrome c oxidase subunit I [K02274; EC 7.1.1.9]
* coxB (PET44_09640): cytochrome c oxidase subunit II [K02275; EC 7.1.1.9]
* PET44_08465: COX15/CtaA family protein [K02259; EC 1.17.99.9]
* PET44_16275: cytochrome ubiquinol oxidase subunit I [K00425; EC 7.1.1.7]
* PET44_03595: cytochrome ubiquinol oxidase subunit I [K00425; EC 7.1.1.7]
* cydB (PET44_16270): cytochrome d ubiquinol oxidase subunit II [K00426; EC 7.1.1.7]
* PET44_03590: cytochrome d ubiquinol oxidase subunit II [K00426; EC 7.1.1.7]
* atpA (PET44_22310): F0F1 ATP synthase subunit alpha [K02111; EC 7.1.2.2, 7.2.2.1]
* atpD (PET44_22320): F0F1 ATP synthase subunit beta [K02112; EC 7.1.2.2, 7.2.2.1]
* PET44_22315: F0F1 ATP synthase subunit gamma [K02115]
* PET44_22305: F0F1 ATP synthase subunit delta [K02113]
* PET44_22325: F0F1 ATP synthase subunit epsilon [K02114]
* atpB (PET44_22290): F0F1 ATP synthase subunit A [K02108]
* PET44_22300: F0F1 ATP synthase subunit B [K02109]
* PET44_22295: F0F1 ATP synthase subunit C [K02110]
* PET44_18135: inorganic diphosphatase [K01507; EC 3.6.1.1]
* PET44_15320: RNA degradosome polyphosphate kinase [K00937; EC 2.7.4.1]
* ppk2 (PET44_31370): polyphosphate kinase 2 [K22468; EC 2.7.4.34]
* ppk2 (PET44_00675): polyphosphate kinase 2 [K22468; EC 2.7.4.34]

## Modules complete in this genome
* NADH:quinone oxidoreductase, prokaryotes (M00144)
* Succinate dehydrogenase, prokaryotes (M00149)
* Cytochrome bc1 complex respiratory unit (M00151)
* Cytochrome c oxidase, prokaryotes (M00155)
* F-type ATPase, prokaryotes and chloroplasts (M00157)
